Gemmobacter-aquarius (paromita98/RECONSTRUCTION-OF-GENOME-SCALE-METABOLIC-MODEL): linoleate biosynthesis II (animals)
Organism: Paragemmobacter aquarius
33 reactions.

1. Butanoate:CoA ligase (AMP-forming) (rxn00873_c0), EC 6.2.1.3
   ATP + CoA + Butyrate → PPi + H+ + AMP + Butyryl-CoA  (cytosol)
   KEGG R01176; MetaNetX MNXR106852

2. Palmitate:CoA ligase (AMP-forming) (rxn00947_c0), EC 6.2.1.3
   ATP + CoA + Palmitate → PPi + H+ + AMP + Palmitoyl-CoA  (cytosol)
   KEGG R01280; MetaNetX MNXR99153

3. FACOAL140(ISO) (rxn05247_c0), EC 6.2.1.3
   ATP + CoA + fa1 → PPi + AMP + fa1coa  (cytosol)

4. FACOAL150(anteiso) (rxn05248_c0), EC 6.2.1.3
   ATP + CoA + fa4 → PPi + AMP + fa4coa  (cytosol)

5. FACOAL150(ISO) (rxn05249_c0), EC 6.2.1.3
   ATP + CoA + fa3 → PPi + AMP + fa3coa  (cytosol)

6. FACOAL160(ISO) (rxn05250_c0), EC 6.2.1.3
   ATP + CoA + fa6 → PPi + AMP + fa6coa  (cytosol)

7. FACOAL170(anteiso) (rxn05251_c0), EC 6.2.1.3
   ATP + CoA + fa12 → PPi + AMP + fa12coa  (cytosol)

8. FACOAL170(ISO) (rxn05252_c0), EC 6.2.1.3
   ATP + CoA + fa11 → PPi + AMP + fa11coa  (cytosol)

9. acyl-coenzyme A ligase (rxn05736_c0), EC 6.2.1.3
   ATP + CoA + Myristic acid → PPi + H+ + AMP + Myristoyl-CoA  (cytosol)

10. fatty-acid-CoA ligase (decanoate transport via vectoral Co-A coupling) (rxn08448_c0), EC 6.2.1.3
   ATP [cytosol] + CoA [cytosol] + H+ [extracellular space] + Decanoate [extracellular space] → PPi [cytosol] + 2 H+ [cytosol] + AMP [cytosol] + Decanoyl-CoA [cytosol]

11. fatty-acid-CoA ligase (dodecanoate transport via vectoral Co-A coupling) (rxn08449_c0), EC 6.2.1.3
   ATP [cytosol] + CoA [cytosol] + H+ [extracellular space] + ddca [extracellular space] → PPi [cytosol] + 2 H+ [cytosol] + AMP [cytosol] + Lauroyl-CoA [cytosol]

12. fatty-acid-CoA ligase (tetradecanoate transport via vectoral Co-A coupling) (rxn08450_c0), EC 6.2.1.3
   ATP [cytosol] + CoA [cytosol] + H+ [extracellular space] + Myristic acid [extracellular space] → PPi [cytosol] + 2 H+ [cytosol] + AMP [cytosol] + Myristoyl-CoA [cytosol]

13. fatty-acid-CoA ligase (tetradecenoate transport via vectoral Co-A coupling) (rxn08451_c0), EC 6.2.1.3
   ATP [cytosol] + CoA [cytosol] + H+ [extracellular space] + tetradecenoate [extracellular space] → PPi [cytosol] + H+ [cytosol] + AMP [cytosol] + Tetradecenoyl-CoA [cytosol]

14. fatty-acid-CoA ligase (hexadecanoate transport via vectoral Co-A coupling) (rxn08452_c0), EC 6.2.1.3
   ATP [cytosol] + CoA [cytosol] + H+ [extracellular space] + Palmitate [extracellular space] → PPi [cytosol] + 2 H+ [cytosol] + AMP [cytosol] + Palmitoyl-CoA [cytosol]

15. fatty-acid-CoA ligase (hexadecenoate transport via vectoral Co-A coupling) (rxn08453_c0), EC 6.2.1.3
   ATP [cytosol] + CoA [cytosol] + H+ [extracellular space] + hexadecenoate [extracellular space] → PPi [cytosol] + H+ [cytosol] + AMP [cytosol] + Hexadecenoyl-CoA [cytosol]

16. fatty-acid-CoA ligase (octadecanoate transport via vectoral Co-A coupling) (rxn08454_c0), EC 6.2.1.3
   ATP [cytosol] + CoA [cytosol] + H+ [extracellular space] + ocdca [extracellular space] → PPi [cytosol] + 2 H+ [cytosol] + AMP [cytosol] + strcoa [cytosol]

17. fatty-acid-CoA ligase (octadecenoate transport via vectoral Co-A coupling) (rxn08455_c0), EC 6.2.1.3
   ATP [cytosol] + CoA [cytosol] + H+ [extracellular space] + octadecenoate [extracellular space] → PPi [cytosol] + H+ [cytosol] + AMP [cytosol] + Octadecenoyl-CoA [cytosol]

18. fatty-acid-CoA ligase (hexanoate transport via vectoral Co-A coupling) (rxn08456_c0), EC 6.2.1.3
   ATP [cytosol] + CoA [cytosol] + H+ [extracellular space] + Hexanoate [extracellular space] → PPi [cytosol] + 2 H+ [cytosol] + AMP [cytosol] + Hexanoyl-CoA [cytosol]

19. fatty-acid-CoA ligase (octanoate transport via vectoral Co-A coupling) (rxn08457_c0), EC 6.2.1.3
   ATP [cytosol] + CoA [cytosol] + H+ [extracellular space] + octanoate [extracellular space] → PPi [cytosol] + 2 H+ [cytosol] + AMP [cytosol] + Octanoyl-CoA [cytosol]

20. octanoyl-CoA ligase (rxn09444_c0), EC 6.2.1.3
   ATP + CoA + octanoate → PPi + H+ + AMP + Octanoyl-CoA  (cytosol)
   MetaNetX MNXR99205

21. fatty-acid--CoA ligase (octadecynoate) (rxn09447_c0), EC 6.2.1.3
   ATP + CoA + octadecynoate → PPi + AMP + Octadecynoyl-CoA  (cytosol)

22. acyl-coenzyme A ligase (rxn09449_c0), EC 6.2.1.3
   ATP + CoA + ocdca → PPi + H+ + AMP + strcoa  (cytosol)
   MetaNetX MNXR99164

23. acyl-coenzyme A ligase (rxn09452_c0), EC 6.2.1.3
   ATP + CoA + ddca → PPi + H+ + AMP + Lauroyl-CoA  (cytosol)
   MetaNetX MNXR120051

24. fatty-acid--CoA ligase (decanoate), peroxisomal (rxn09453_c0), EC 6.2.1.3
   ATP + CoA + Decanoate → PPi + H+ + AMP + Decanoyl-CoA  (cytosol)
   MetaNetX MNXR118203

25. fatty-acid--CoA ligase (Iso-C16:1) (rxn10019_c0), EC 6.2.1.3
   ATP + CoA + Fatty acid (Iso-C16:1) ⇌ PPi + H+ + AMP + Iso-C16:1 CoA  (cytosol)

26. fatty-acid--CoA ligase (anteiso-C17:1) (rxn10020_c0), EC 6.2.1.3
   ATP + CoA + Fatty acid (Anteiso-C17:1) ⇌ PPi + H+ + AMP + Anteiso-C17:1 CoA  (cytosol)

27. fatty-acid--CoA ligase (Iso-C17:1) (rxn10021_c0), EC 6.2.1.3
   ATP + CoA + Fatty acid (Iso-C17:1) ⇌ PPi + H+ + AMP + Iso-C17:1 CoA  (cytosol)

28. fatty-acid--CoA ligase (Iso-C14:0) (rxn10404_c0), EC 6.2.1.3
   ATP + CoA + fa1 → PPi + AMP + Iso-C14:0 CoA  (cytosol)

29. fatty-acid--CoA ligase (anteiso-C15:0) (rxn10405_c0), EC 6.2.1.3
   ATP + CoA + fa4 → PPi + AMP + Anteiso-C15:0 CoA  (cytosol)

30. fatty-acid--CoA ligase (Iso-C15:0) (rxn10406_c0), EC 6.2.1.3
   ATP + CoA + fa3 → PPi + AMP + Iso-C15:0 CoA  (cytosol)

31. fatty-acid--CoA ligase (Iso-C16:0) (rxn10407_c0), EC 6.2.1.3
   ATP + CoA + fa6 → PPi + AMP + Iso-C16:0 CoA  (cytosol)

32. fatty-acid--CoA ligase (Iso-C17:0) (rxn10409_c0), EC 6.2.1.3
   ATP + CoA + fa11 → PPi + AMP + Iso-C17:0 CoA  (cytosol)

33. acyl coa transferase (c18:1(c9)) (rxn12282_c0), EC 6.2.1.3
   ATP + CoA + Oleate → PPi + H+ + AMP + cis-octadec-9-enoyl-coa  (cytosol)
   MetaNetX MNXR122919